AMP biosynthesis via salvage pathway in Lysobacter concretionis Ko07 = DSM 16239

Class: Purine metabolism. Proteins placed by automatic annotation (unreviewed entries).

Sub-pathway: AMP from ADP
Step 1 of 1: adenylate kinase (EC 2.7.4.3). Genes: adk (N792_02845, A0A0A0EIZ2)
  AMP + ATP = 2 ADP [RHEA:12973]
